Gut microbiome atlas model msp_0597: Reactions with no subsystem (part 3 of 3)
Organism: unclassified Clostridiales 5 (metagenomic species pangenome msp_0597)
427 reactions.

290. diacylglycerol kinase (n-C14:1) (rxn08296), EC 2.7.1.107
   ATP + 1,2-Diacyl-sn-glycerol ditetradec-7-enoyl => ADP + 1,2-ditetradec-7-enoyl-sn-glycerol 3-phosphate  (cytosol)

291. diacylglycerol kinase (n-C16:0) (rxn08297), EC 2.7.1.107
   ATP + 1,2-Diacyl-sn-glycerol dihexadecanoyl => ADP + 1,2-dihexadecanoyl-sn-glycerol 3-phosphate  (cytosol)

292. diacylglycerol kinase (n-C16:1) (rxn08298), EC 2.7.1.107
   ATP + 1,2-Diacyl-sn-glycerol dihexadec-9-enoyl => ADP + 1,2-dihexadec-9-enoyl-sn-glycerol 3-phosphate  (cytosol)

293. diacylglycerol kinase (n-C18:0) (rxn08299), EC 2.7.1.107
   ATP + 1,2-Diacyl-sn-glycerol dioctadecanoyl => ADP + 1,2-dioctadecanoyl-sn-glycerol 3-phosphate  (cytosol)

294. diacylglycerol kinase (n-C18:1) (rxn08300), EC 2.7.1.107
   ATP + 1,2-Diacyl-sn-glycerol dioctadec-11-enoyl => ADP + 1,2-dioctadec-11-enoyl-sn-glycerol 3-phosphate  (cytosol)

295. enoyl-[acyl-carrier-protein] reductase (NADH) (n-C12:1) (rxn08386), EC 1.3.1.9
   NADH + H+ + trans-3-cis-5-dodecenoyl-[acyl-carrier protein] => NAD + cis-dodec-5-enoyl-[acyl-carrier protein]  (cytosol)

296. enoyl-[acyl-carrier-protein] reductase (NADH) (n-C14:1) (rxn08390), EC 1.3.1.9
   NADH + H+ + trans-3-cis-7-myristoleoyl-[acyl-carrier protein] => NAD + Tetradecenoyl-ACP  (cytosol)

297. enoyl-[acyl-carrier-protein] reductase (NADH) (n-C16:1) (rxn08394), EC 1.3.1.9
   NADH + H+ + trans-3-cis-9-palmitoleoyl-[acyl-carrier protein] => NAD + Hexadecenoyl-ACP  (cytosol)

298. enoyl-[acyl-carrier-protein] reductase (NADH) (n-C18:0) (rxn08396), EC 1.3.1.9
   NADH + H+ + trans-octadec-2-enoyl-[acyl-carrier protein] => NAD + Octadecanoyl-ACP  (cytosol)

299. enoyl-[acyl-carrier-protein] reductase (NADH) (n-C18:1) (rxn08398), EC 1.3.1.9
   NADH + H+ + trans-3-cis-11-vacceoyl-[acyl-carrier protein] => NAD + Octadecenoyl-ACP  (cytosol)

300. fatty-acid-CoA ligase (decanoate transport via vectoral Co-A coupling) (rxn08448), EC 6.2.1.3
   ATP + CoA + H+ + Decanoate => PPi + AMP + Decanoyl-CoA  (cytosol)

301. fatty-acid-CoA ligase (hexanoate transport via vectoral Co-A coupling) (rxn08456), EC 6.2.1.3
   ATP + CoA + H+ + Hexanoate => PPi + AMP + Hexanoyl-CoA  (cytosol)

302. fatty-acid-CoA ligase (octanoate transport via vectoral Co-A coupling) (rxn08457), EC 6.2.1.3
   ATP + CoA + H+ + octanoate => PPi + AMP + Octanoyl-CoA  (cytosol)

303. Glycerophosphodiester phosphodiesterase (Glycerophosphoserine) (rxn08668), EC 3.1.4.46
   H2O + Glycerophosphoserine => L-Serine + Glycerol-3-phosphate  (cytosol)

304. Phosphatidylserine syntase (Ecoli) (rxn10111), EC 2.7.8.8
   L-Serine + CDP-diacylglycerol => CMP + phosphatidylserine (Ecoli)  (cytosol)

305. Phosphatidylserine decarboxylase (Ecoli) (rxn10110), EC 4.1.1.65
   H+ + phosphatidylserine (Ecoli) => CO2 + Phosphatidylethanolamine (Ecoli)  (cytosol)

306. Lysophospholipase L1 (2-acylglycerophosphoethanolamine, n-C12:0) (periplasm) (rxn08803), EC 3.1.1.5
   H2O + 1-Acyl-sn-glycero-3-phosphoethanolamine dodecanoyl => H+ + Glycerophosphoethanolamine + ddca  (cytosol)

307. Lysophospholipase L1 (2-acylglycerophosphoethanolamine, n-C14:0) (periplasm) (rxn08804), EC 3.1.1.5
   H2O + 1-Acyl-sn-glycero-3-phosphoethanolamine tetradecanoyl => H+ + Glycerophosphoethanolamine + Myristic acid  (cytosol)

308. Lysophospholipase L1 (2-acylglycerophosphoethanolamine, n-C14:1) (periplasm) (rxn08805), EC 3.1.1.5
   H2O + 1-Acyl-sn-glycero-3-phosphoethanolamine tetradec-7-enoyl => H+ + Glycerophosphoethanolamine + tetradecenoate  (cytosol)

309. Lysophospholipase L1 (2-acylglycerophosphoethanolamine, n-C16:0) (periplasm) (rxn08806), EC 3.1.1.5
   H2O + 1-Acyl-sn-glycero-3-phosphoethanolamine hexadecanoyl => H+ + Palmitate + Glycerophosphoethanolamine  (cytosol)

310. Lysophospholipase L1 (2-acylglycerophosphoethanolamine, n-C16:1) (periplasm) (rxn08807), EC 3.1.1.5
   H2O + 1-Acyl-sn-glycero-3-phosphoethanolamine hexadec-9-enoyl => H+ + Glycerophosphoethanolamine + hexadecenoate  (cytosol)

311. Lysophospholipase L1 (2-acylglycerophosphoethanolamine, n-C18:0) (periplasm) (rxn08808), EC 3.1.1.5
   H2O + H+ + L-2-Lysophosphatidylethanolamine => Glycerophosphoethanolamine + ocdca  (cytosol)

312. Lysophospholipase L1 (2-acylglycerophosphoethanolamine, n-C18:1) (periplasm) (rxn08809), EC 3.1.1.5
   H2O + L-2-Lysophosphatidylethanolamine => H+ + Glycerophosphoethanolamine + octadecenoate  (cytosol)

313. Lysophospholipase L1 (2-acylglycerophosphoglycerol, n-C12:0) (periplasm) (rxn08810), EC 3.1.1.5
   H2O + 1-Acyl-sn-glycero-3-phosphoglycerol dodecanoyl => H+ + ddca + Glycerophosphoglycerol  (cytosol)

314. Glycerophosphodiester phosphodiesterase (Glycerophosphoglycerol) (rxn08669), EC 3.1.4.46
   H2O + Glycerophosphoglycerol => Glycerol-3-phosphate + Glycerol  (cytosol)

315. Lysophospholipase L1 (2-acylglycerophosphoglycerol, n-C14:0) (periplasm) (rxn08811), EC 3.1.1.5
   H2O + 1-Acyl-sn-glycero-3-phosphoglycerol tetradecanoyl => H+ + Glycerophosphoglycerol + Myristic acid  (cytosol)

316. Lysophospholipase L1 (2-acylglycerophosphoglycerol, n-C14:1) (periplasm) (rxn08812), EC 3.1.1.5
   H2O + 1-Acyl-sn-glycero-3-phosphoglycerol tetradec-7-enoyl => H+ + Glycerophosphoglycerol + tetradecenoate  (cytosol)

317. Lysophospholipase L1 (2-acylglycerophosphoglycerol, n-C16:0) (periplasm) (rxn08813), EC 3.1.1.5
   H2O + 1-Acyl-sn-glycero-3-phosphoglycerol hexadecanoyl => H+ + Palmitate + Glycerophosphoglycerol  (cytosol)

318. Lysophospholipase L1 (2-acylglycerophosphoglycerol, n-C16:1) (periplasm) (rxn08814), EC 3.1.1.5
   H2O + 1-Acyl-sn-glycero-3-phosphoglycerol hexadec-9-enoyl => H+ + Glycerophosphoglycerol + hexadecenoate  (cytosol)

319. Lysophospholipase L1 (2-acylglycerophosphoglycerol, n-C18:0) (periplasm) (rxn08815), EC 3.1.1.5
   H2O + 1-Acyl-sn-glycero-3-phosphoglycerol octadecanoyl => H+ + ocdca + Glycerophosphoglycerol  (cytosol)

320. Lysophospholipase L1 (2-acylglycerophosphoglycerol, n-C18:1) (periplasm) (rxn08816), EC 3.1.1.5
   H2O + 1-Acyl-sn-glycero-3-phosphoglycerol octadec-11-enoyl => H+ + Glycerophosphoglycerol + octadecenoate  (cytosol)

321. Lysophospholipase L2 (2-acylglycerophosphotidate, n-C12:0) (rxn08817), EC 3.1.1.5
   H2O + 2-dodecanoyl-sn-glycerol 3-phosphate => H+ + Glycerol-3-phosphate + ddca  (cytosol)

322. Lysophospholipase L2 (2-acylglycerophosphotidate, n-C14:0) (rxn08818), EC 3.1.1.5
   H2O + 2-tetradecanoyl-sn-glycerol 3-phosphate => H+ + Glycerol-3-phosphate + Myristic acid  (cytosol)

323. Lysophospholipase L2 (2-acylglycerophosphotidate, n-C14:1) (rxn08819), EC 3.1.1.5
   H2O + 2-tetradec-7-enoyl-sn-glycerol 3-phosphate => H+ + Glycerol-3-phosphate + tetradecenoate  (cytosol)

324. Lysophospholipase L2 (2-acylglycerophosphotidate, n-C16:0) (rxn08820), EC 3.1.1.5
   H2O + 2-hexadecanoyl-sn-glycerol 3-phosphate => H+ + Glycerol-3-phosphate + Palmitate  (cytosol)

325. Lysophospholipase L2 (2-acylglycerophosphotidate, n-C16:1) (rxn08821), EC 3.1.1.5
   H2O + 2-hexadec-9-enoyl-sn-glycerol 3-phosphate => H+ + Glycerol-3-phosphate + hexadecenoate  (cytosol)

326. Lysophospholipase L2 (2-acylglycerophosphotidate, n-C18:0) (rxn08822), EC 3.1.1.5
   H2O + 2-octadecanoyl-sn-glycerol 3-phosphate => H+ + Glycerol-3-phosphate + ocdca  (cytosol)

327. Lysophospholipase L2 (2-acylglycerophosphotidate, n-C18:1) (rxn08823), EC 3.1.1.5
   H2O + 2-octadec-11-enoyl-sn-glycerol 3-phosphate => H+ + Glycerol-3-phosphate + octadecenoate  (cytosol)

328. Lysophospholipase L2 (2-acylglycerophosphoethanolamine, n-C12:0) (rxn08838), EC 3.1.1.5
   H2O + 2-Acyl-sn-glycero-3-phosphoethanolamine dodecanoyl => H+ + Glycerophosphoethanolamine + ddca  (cytosol)

329. Lysophospholipase L2 (2-acylglycerophosphoethanolamine, n-C14:0) (rxn08839), EC 3.1.1.5
   H2O + 2-Acyl-sn-glycero-3-phosphoethanolamine tetradecanoyl => H+ + Glycerophosphoethanolamine + Myristic acid  (cytosol)

330. Lysophospholipase L2 (2-acylglycerophosphoethanolamine, n-C14:1) (rxn08840), EC 3.1.1.5
   H2O + 2-Acyl-sn-glycero-3-phosphoethanolamine tetradec-7-enoyl => H+ + Glycerophosphoethanolamine + tetradecenoate  (cytosol)

331. Lysophospholipase L2 (2-acylglycerophosphoethanolamine, n-C16:0) (rxn08841), EC 3.1.1.5
   H2O + 2-Acyl-sn-glycero-3-phosphoethanolamine (n-C16:0) => H+ + Palmitate + Glycerophosphoethanolamine  (cytosol)

332. Lysophospholipase L2 (2-acylglycerophosphoethanolamine, n-C16:1) (rxn08842), EC 3.1.1.5
   H2O + 2-Acyl-sn-glycero-3-phosphoethanolamine hexadec-9-enoyl => H+ + Glycerophosphoethanolamine + hexadecenoate  (cytosol)

333. Lysophospholipase L2 (2-acylglycerophosphoethanolamine, n-C18:0) (rxn08843), EC 3.1.1.5
   H2O + 2-Acyl-sn-glycero-3-phosphoethanolamine (n-C18:0) => H+ + Glycerophosphoethanolamine + ocdca  (cytosol)

334. Lysophospholipase L2 (2-acylglycerophosphoethanolamine, n-C18:1) (rxn08844), EC 3.1.1.5
   H2O + 2-Acyl-sn-glycero-3-phosphoethanolamine octadec-11-enoyl => H+ + Glycerophosphoethanolamine + octadecenoate  (cytosol)

335. Lysophospholipase L2 (2-acylglycerophosphoglycerol, n-C12:0) (rxn08845), EC 3.1.1.5
   H2O + 2-Acyl-sn-glycero-3-phosphoglycerol dodecanoyl => H+ + ddca + Glycerophosphoglycerol  (cytosol)

336. Lysophospholipase L2 (2-acylglycerophosphoglycerol, n-C14:0) (rxn08846), EC 3.1.1.5
   H2O + 2-Acyl-sn-glycero-3-phosphoglycerol tetradecanoyl => H+ + Glycerophosphoglycerol + Myristic acid  (cytosol)

337. Lysophospholipase L2 (2-acylglycerophosphoglycerol, n-C14:1) (rxn08847), EC 3.1.1.5
   H2O + 2-Acyl-sn-glycero-3-phosphoglycerol tetradec-7-enoyl => H+ + Glycerophosphoglycerol + tetradecenoate  (cytosol)

338. Lysophospholipase L2 (2-acylglycerophosphoglycerol, n-C16:0) (rxn08848), EC 3.1.1.5
   H2O + 2-Acyl-sn-glycero-3-phosphoglycerol hexadecanoyl => H+ + Palmitate + Glycerophosphoglycerol  (cytosol)

339. Lysophospholipase L2 (2-acylglycerophosphoglycerol, n-C16:1) (rxn08849), EC 3.1.1.5
   H2O + 2-Acyl-sn-glycero-3-phosphoglycerol hexadec-9-enoyl => H+ + Glycerophosphoglycerol + hexadecenoate  (cytosol)

340. Lysophospholipase L2 (2-acylglycerophosphoglycerol, n-C18:0) (rxn08850), EC 3.1.1.5
   H2O + 2-Acyl-sn-glycero-3-phosphoglycerol octadecanoyl => H+ + ocdca + Glycerophosphoglycerol  (cytosol)

341. Lysophospholipase L2 (2-acylglycerophosphoglycerol, n-C18:1) (rxn08851), EC 3.1.1.5
   H2O + 2-Acyl-sn-glycero-3-phosphoglycerol octadec-11-enoyl => H+ + Glycerophosphoglycerol + octadecenoate  (cytosol)

342. murein L,D-carboxypeptidase (murein5px4p) (periplasm) (rxn08926), EC 3.4.17.13
   H2O + two disacharide linked murein units, pentapeptide crosslinked tetrapeptide (A2pm->D-ala) (middle of chain) <=> Ala-Ala + two disacharide linked murein units, tripeptide crosslinked tetrapeptide (A2pm->D-ala) (middle of chain)  (cytosol)

343. murein L,D-carboxypeptidase (murein5p5p) (periplasm) (rxn08928), EC 3.4.17.13
   H2O + two linked disacharide pentapeptide murein units (uncrosslinked, middle of chain) <=> Ala-Ala + two linked disacharide pentapeptide and tripeptide murein units (uncrosslinked, middle of chain)  (cytosol)

344. 5'-nucleotidase (dIMP) (rxn09010), EC 3.1.3.5
   H2O + dIMP => Phosphate + H+ + Deoxyinosine  (cytosol)

345. Nucleoside triphosphate tripolyhydrolase (rxn09016), EC 3.1.5.1
   H2O + GTP => H+ + Guanosine + Triphosphate  (cytosol)

346. 1,4-alpha-glucan branching enzyme (rxn09399), EC 2.4.1.18
   Amylose <=> Glycogen  (cytosol)

347. cpd00155 phosphorylase (rxn05740), EC 2.4.1.1
   Phosphate + H+ + Glycogen <=> Glucose-1-phosphate + glycogen(n-1)  (cytosol)

348. glycogen phosphorylase (rxn10363), EC 2.4.1.1
   Phosphate + H+ + branching glycogen <=> Glucose-1-phosphate + glycogen(n-1)branch  (cytosol)

349. glycogen synthase (ADPGlc) (rxn08615), EC 2.4.1.21
   ADPglucose + glycogen(n-1) <=> ADP + Glycogen  (cytosol)

350. 1,4-alpha-glucan branching enzyme (glycogen -> bglycogen) (rxn08605), EC 2.4.1.18
   Glycogen <=> branching glycogen  (cytosol)

351. glutamate-5-semialdehyde dehydrogenase (rxn09412), EC 1.2.1.41
   NADH + L-Glutamyl 5-phosphate <=> NAD + Phosphate + L-Glutamate5-semialdehyde  (cytosol)

352. fatty-acid--CoA ligase (n-C26:0), peroxisomal (rxn09445), EC 6.2.1.3
   ATP + CoA + H+ + hexacosanoate => PPi + AMP + Hexacosanoyl-CoA  (cytosol)

353. fatty-acid--CoA ligase (n-C24:0), peroxisomal (rxn09446), EC 6.2.1.3
   ATP + CoA + H+ + tetracosanoate => PPi + AMP + Lignoceroyl-CoA  (cytosol)

354. fatty-acid--CoA ligase (octadecynoate) (rxn09447), EC 6.2.1.3
   ATP + CoA + H+ + octadecynoate => PPi + AMP + Octadecynoyl-CoA  (cytosol)

355. NADH dehydrogenase, mitochondrial (rxn09523), EC 1.6.99.3
   NADH + H+ + Ubiquinone-6 => NAD + Ubiquinol-6  (cytosol)

356. cytochrome P450 lanosterol 14-alpha-demethylase (rxn09617), EC 1.14.14.1
   3 NADPH + 3 O2 + 2 H+ + Lanosterol => 4 H2O + 3 NADP + Formate + 4,4-dimethylcholesta-8,14,24-trienol  (cytosol)

357. 4-amino-5-hydroxymethyl-2-methylpyrimidine synthetase (rxn09633)
   AIR => Phosphate + Glycolaldehyde + Toxopyrimidine  (cytosol)

358. dihydroxy-acid dehydratase (2,3-dihydroxy-3-methylpentanoate) (rxn09889), EC 4.2.1.9
   2,3-Dihydroxy-3-methylvalerate => H2O + (R)-2-Oxo-3-methylpentanoate  (cytosol)

359. alpha-amylase (rxn09952), EC 3.2.1.1
   Starch <=> Dextrin  (cytosol)

360. alpha-N-arabinofuranosidase (rxn09988), EC 3.2.1.55
   2 H2O + Arabinan <=> 3 L-Arabinose  (cytosol)

361. D-threo-Aldose:NAD+ 1-oxidoreductase (rxn01288), EC 1.1.1.122
   NAD + L-Arabinose <=> NADH + H+ + L-Arabinono-1,5-lactone  (cytosol)

362. xylan 1,4-beta-xylosidase (rxn09995), EC 3.2.1.37
   H2O + 1,4-beta-D-Xylan <=> Xylose  (cytosol)

363. fatty-acid--CoA ligase (Iso-C16:1) (rxn10019), EC 6.2.1.3
   ATP + CoA + Fatty acid (Iso-C16:1) => PPi + AMP + Iso-C16:1 CoA  (cytosol)

364. fatty-acid--CoA ligase (anteiso-C17:1) (rxn10020), EC 6.2.1.3
   ATP + CoA + Fatty acid (Anteiso-C17:1) => PPi + AMP + Anteiso-C17:1 CoA  (cytosol)

365. fatty-acid--CoA ligase (Iso-C17:1) (rxn10021), EC 6.2.1.3
   ATP + CoA + Fatty acid (Iso-C17:1) => PPi + AMP + Iso-C17:1 CoA  (cytosol)

366. dCMP deaminase (CMP) (rxn10054), EC 3.5.4.12
   H2O + CMP + H+ => NH3 + UMP  (cytosol)

367. NAD kinase (GTP) (rxn10056), EC 2.7.1.23
   NAD + GTP => NADP + GDP  (cytosol)

368. NAD kinase (dGTP) (rxn10058), EC 2.7.1.23
   NAD + dGTP => NADP + dGDP  (cytosol)

369. NAD kinase (dTTP) (rxn10060), EC 2.7.1.23
   NAD + TTP => NADP + dTDP  (cytosol)

370. cob(I)alamin adenosyltransferase (rxn10091), EC 2.5.1.17
   H2O + ATP + Cbl <=> Phosphate + PPi + Calomide  (cytosol)

371. CDP-glycerol:poly(glycerophosphate) glycerophosphotransferase (rxn10192), EC 2.7.8.12
   45 CDPglycerol + N-Acetyl-beta-D-mannosaminyl-1,4-N-acetyl-D- glucosaminyldiphosphoundecaprenol => 45 CMP + Prenol-45n teichoic acid  (cytosol)

372. Poly(glycerol-phosphate) alpha-glucosyltransferase (rxn10193), EC 2.4.1.52
   45 UDP-glucose + Prenol-45n teichoic acid => 45 UDP + Prenol-45n teichoic acid-glucose substituted  (cytosol)

373. isoheptadecanoyl-phosphatidylserine decarboxylase (rxn10232), EC 4.1.1.65
   CO2 + Diisoheptadecanoylphosphatidylethanolamine => 2 H+ + Diisoheptadecanoylphosphatidylserine  (cytosol)

374. anteisoheptadecanoyl-phosphatidylserine decarboxylase (rxn10233), EC 4.1.1.65
   CO2 + Dianteisoheptadecanoylphosphatidylethanolamine => 2 H+ + Dianteisoheptadecanoylphosphatidylserine  (cytosol)

375. isotetradecanoyl-phosphatidylserine decarboxylase (rxn10234), EC 4.1.1.65
   CO2 + Diisotetradecanoylphosphatidylethanolamine => 2 H+ + Diisotetradecanoylphosphatidylserine  (cytosol)

376. isopentadecanoyl-phosphatidylserine decarboxylase (rxn10235), EC 4.1.1.65
   CO2 + Diisopentadecanoylphosphatidylethanolamine => 2 H+ + Diisopentadecanoylphosphatidylserine  (cytosol)

377. anteisopentadecanoyl-phosphatidylserine decarboxylase (rxn10236), EC 4.1.1.65
   CO2 + Dianteisopentadecanoylphosphatidylethanolamine => 2 H+ + Dianteisopentadecanoylphosphatidylserine  (cytosol)

378. isohexadecanoyl-phosphatidylserine decarboxylase (rxn10237), EC 4.1.1.65
   CO2 + Diisohexadecanoylphosphatidylethanolamine => 2 H+ + Diisohexadecanoylphosphatidylserine  (cytosol)

379. isoheptadecanoyl-Diacylglycerol kinase (rxn10253), EC 2.7.1.107
   ATP + 1,2-Diisoheptadecanoyl-sn-glycerol => ADP + 1,2-diisoheptadecanoyl-sn-glycerol 3-phosphate  (cytosol)

380. anteisoheptadecanoyl-Diacylglycerol kinase (rxn10254), EC 2.7.1.107
   ATP + 1,2-Dianteisoheptadecanoyl-sn-glycerol => ADP + 1,2-dianteisoheptadecanoyl-sn-glycerol 3-phosphate  (cytosol)

381. isotetradecanoyl-Diacylglycerol kinase (rxn10255), EC 2.7.1.107
   ATP + 1,2-Diisotetradecanoyl-sn-glycerol => ADP + 1,2-diisotetradecanoyl-sn-glycerol 3-phosphate  (cytosol)

382. isopentadecanoyl-Diacylglycerol kinase (rxn10256), EC 2.7.1.107
   ATP + 1,2-Diisopentadecanoyl-sn-glycerol => ADP + 1,2-diisopentadecanoyl-sn-glycerol 3-phosphate  (cytosol)

383. anteisopentadecanoyl-Diacylglycerol kinase (rxn10257), EC 2.7.1.107
   ATP + 1,2-Dianteisopentadecanoyl-sn-glycerol => ADP + 1,2-dianteisopentadecanoyl-sn-glycerol 3-phosphate  (cytosol)

384. isohexadecanoyl-Diacylglycerol kinase (rxn10258), EC 2.7.1.107
   ATP + 1,2-Diisohexadecanoyl-sn-glycerol => ADP + 1,2-diisohexadecanoyl-sn-glycerol 3-phosphate  (cytosol)

385. palmitoyl-lipoteichoic acid synthesis (n=24), linked, unsubstituted (rxn10289), EC 2.7.8.12
   24 CDPglycerol + Diglucosyl-1,2 dipalmitoylglycerol => 24 CMP + Palmitoyllipoteichoic acid (n=24), linked, unsubstituted  (cytosol)

386. palmitoyl-lipoteichoic acid synthesis (n=24), linked, glucose substituted (rxn10298), EC 2.4.1.52
   24 UDP-glucose + Palmitoyllipoteichoic acid (n=24), linked, unsubstituted => 24 UDP + Palmitoyllipoteichoic acid (n=24), linked, glucose substituted  (cytosol)

387. myristoyl-lipoteichoic acid synthesis (n=24), linked, unsubstituted (rxn10290), EC 2.7.8.12
   24 CDPglycerol + Diglucosyl-1,2 dimyristoylglycerol => 24 CMP + Myristoyllipoteichoic acid (n=24), linked, unsubstituted  (cytosol)

388. myristoyl-lipoteichoic acid synthesis (n=24), linked, glucose substituted (rxn10299), EC 2.4.1.52
   24 UDP-glucose + Myristoyllipoteichoic acid (n=24), linked, unsubstituted => 24 UDP + Myristoyllipoteichoic acid (n=24), linked, glucose substituted  (cytosol)

389. stearoyl-lipoteichoic acid synthesis (n=24), linked, unsubstituted (rxn10291), EC 2.7.8.12
   24 CDPglycerol + Diglucosyl-1,2 distearoylglycerol => 24 CMP + Stearoyllipoteichoic acid (n=24), linked, unsubstituted  (cytosol)

390. stearoyl-lipoteichoic acid synthesis (n=24), linked, glucose substituted (rxn10300), EC 2.4.1.52
   24 UDP-glucose + Stearoyllipoteichoic acid (n=24), linked, unsubstituted => 24 UDP + Stearoyllipoteichoic acid (n=24), linked, glucose substituted  (cytosol)

391. isoheptadecanoyl-lipoteichoic acid synthesis (n=24), linked, unsubstituted (rxn10292), EC 2.7.8.12
   24 CDPglycerol + Diglucosyl-1,2 diisoheptadecanoylglycerol => 24 CMP + Isoheptadecanoyllipoteichoic acid (n=24), linked, unsubstituted  (cytosol)

392. isoheptadecanoyl-lipoteichoic acid synthesis (n=24), linked, glucose substituted (rxn10301), EC 2.4.1.52
   24 UDP-glucose + Isoheptadecanoyllipoteichoic acid (n=24), linked, unsubstituted => 24 UDP + Isoheptadecanoyllipoteichoic acid (n=24), linked, glucose substituted  (cytosol)

393. anteisoheptadecanoyl-lipoteichoic acid synthesis (n=24), linked, unsubstituted (rxn10293), EC 2.7.8.12
   24 CDPglycerol + Diglucosyl-1,2 dianteisoheptadecanoylglycerol => 24 CMP + Anteisoheptadecanoyllipoteichoic acid (n=24), linked, unsubstituted  (cytosol)

394. anteisoheptadecanoyl-lipoteichoic acid synthesis (n=24), linked, glucose substituted (rxn10302), EC 2.4.1.52
   24 UDP-glucose + Anteisoheptadecanoyllipoteichoic acid (n=24), linked, unsubstituted => 24 UDP + Anteisoheptadecanoyllipoteichoic acid (n=24), linked, glucose substituted  (cytosol)

395. isotetradecanoyl-lipoteichoic acid synthesis (n=24), linked, unsubstituted (rxn10294), EC 2.7.8.12
   24 CDPglycerol + Diglucosyl-1,2 diisotetradecanoylglycerol => 24 CMP + Isotetradecanoyllipoteichoic acid (n=24), linked, unsubstituted  (cytosol)

396. isotetradecanoyl-lipoteichoic acid synthesis (n=24), linked, glucose substituted (rxn10303), EC 2.4.1.52
   24 UDP-glucose + Isotetradecanoyllipoteichoic acid (n=24), linked, unsubstituted => 24 UDP + Isotetradecanoyllipoteichoic acid (n=24), linked, glucose substituted  (cytosol)

397. isopentadecanoyl-lipoteichoic acid synthesis (n=24), linked, unsubstituted (rxn10295), EC 2.7.8.12
   24 CDPglycerol + Diglucosyl-1,2 diisopentadecanoylglycerol => 24 CMP + Isopentadecanoyllipoteichoic acid (n=24), linked, unsubstituted  (cytosol)

398. isopentadecanoyl-lipoteichoic acid synthesis (n=24), linked, glucose substituted (rxn10304), EC 2.4.1.52
   24 UDP-glucose + Isopentadecanoyllipoteichoic acid (n=24), linked, unsubstituted => 24 UDP + Isopentadecanoyllipoteichoic acid (n=24), linked, glucose substituted  (cytosol)

399. anteisopentadecanoyl-lipoteichoic acid synthesis (n=24), linked, unsubstituted (rxn10296), EC 2.7.8.12
   24 CDPglycerol + Diglucosyl-1,2 dianteisopentadecanoylglycerol => 24 CMP + Anteisopentadecanoyllipoteichoic acid (n=24), linked, unsubstituted  (cytosol)

400. anteisopentadecanoyl-lipoteichoic acid synthesis (n=24), linked, glucose substituted (rxn10305), EC 2.4.1.52
   24 UDP-glucose + Anteisopentadecanoyllipoteichoic acid (n=24), linked, unsubstituted => 24 UDP + Anteisopentadecanoyllipoteichoic acid (n=24), linked, glucose substituted  (cytosol)

401. isohexadecanoyl-lipoteichoic acid synthesis (n=24), linked, unsubstituted (rxn10297), EC 2.7.8.12
   24 CDPglycerol + Diglucosyl-1,2 diisohexadecanoylglycerol => 24 CMP + Isohexadecanoyllipoteichoic acid (n=24), linked, unsubstituted  (cytosol)

402. isohexadecanoyl-lipoteichoic acid synthesis (n=24), linked, glucose substituted (rxn10306), EC 2.4.1.52
   24 UDP-glucose + Isohexadecanoyllipoteichoic acid (n=24), linked, unsubstituted => 24 UDP + Isohexadecanoyllipoteichoic acid (n=24), linked, glucose substituted  (cytosol)

403. fatty-acid--CoA ligase (Iso-C14:0) (rxn10404), EC 6.2.1.3
   ATP + CoA + H+ + fa1 => PPi + AMP + Iso-C14:0 CoA  (cytosol)

404. fatty-acid--CoA ligase (anteiso-C15:0) (rxn10405), EC 6.2.1.3
   ATP + CoA + H+ + fa4 => PPi + AMP + Anteiso-C15:0 CoA  (cytosol)

405. fatty-acid--CoA ligase (Iso-C15:0) (rxn10406), EC 6.2.1.3
   ATP + CoA + H+ + fa3 => PPi + AMP + Iso-C15:0 CoA  (cytosol)

406. fatty-acid--CoA ligase (Iso-C16:0) (rxn10407), EC 6.2.1.3
   ATP + CoA + H+ + fa6 => PPi + AMP + Iso-C16:0 CoA  (cytosol)

407. fatty-acid--CoA ligase (anteiso-C17:0) (rxn10408), EC 6.2.1.3
   ATP + CoA + H+ + fa12 => PPi + AMP + Anteiso-C17:0 CoA  (cytosol)

408. fatty-acid--CoA ligase (Iso-C17:0) (rxn10409), EC 6.2.1.3
   ATP + CoA + H+ + fa11 => PPi + AMP + Iso-C17:0 CoA  (cytosol)

409. rxn11511, EC 3.5.-.-
   H2O + Fructoselysine 6-phosphate <=> L-Lysine + D-glucose-6-phosphate  (cytosol)

410. Lysyl-tRNA synthetase (rxn08857), EC 6.1.1.6
   ATP + L-Lysine + H+ + tRNA(Lys) => PPi + AMP + L-Lysine-tRNA (Lys)  (cytosol)

411. S-Adenosyl-L-methionine:tRNA (guanine-N1-)-methyltransferase (rxn11548), EC 2.1.1.31
   S-Adenosyl-L-methionine + tRNA guanine => S-Adenosyl-homocysteine + H+ + tRNA containing N1-methylguanine  (cytosol)

412. S-Adenosyl-L-methionine:tRNA (guanine-N7-)-methyltransferase (rxn11550), EC 2.1.1.33
   S-Adenosyl-L-methionine + tRNA guanine => S-Adenosyl-homocysteine + tRNA containing N7-methylguanine  (cytosol)

413. rxn11599, EC 3.5.2.6
   H2O + Penicillin G => H+ + Benzylpenicilloic acid  (cytosol)

414. ferrochelatase (rxn12218)
   Fe2+ + Protoporphyrin <=> Heme + 2 H+  (cytosol)

415. adenine phosphoribosyltransferase (rxn12778), EC 2.4.2.7
   PPi + AICAR <=> PRPP + C04051  (cytosol)

416. 3-Hydroxybutyryl-CoA-hydratase (rxn13420)
   H2O + Crotonyl-CoA <=> 3-Hydroxybutyryl-CoA  (cytosol)

417. 3-Hydroxybutyryl-CoA-reductase (rxn13421)
   NAD + 3-Hydroxybutyryl-CoA <=> NADH + H+ + Acetoacetyl-CoA  (cytosol)

418. ferredoxin-NADP reductase (rxn13705), EC 1.18.1.2
   NADP + H+ + ferrodoxin (reduced form 4:2) <=> NADPH + ferrodoxin (oxidized form 4:2)  (cytosol)

419. NADH dehydrogenase (methylmenaquinone7 & no proton) (rxn13728), EC 1.6.99.3
   NADH + H+ + methylmenaquinone 7 => NAD + methymenaquinol 7  (cytosol)

420. proline oxidase (rxn13741), EC 1.5.1.2
   L-Proline + Ubiquinone-8 => H+ + 1-Pyrroline-5-carboxylate + Ubiquinol-8  (cytosol)

421. Peptidoglycan subunit synthesis (rxn13936)
   2 Undecaprenyl-diphospho-N-acetylmuramoyl--N-acetylglucosamine-L-ala-D-glu-meso-2-6-diaminopimeloyl-D-ala-D-ala => 2 H+ + 2 Bactoprenyl diphosphate + two linked disacharide pentapeptide murein units (uncrosslinked, middle of chain)  (cytosol)

422. ATP:N-acetyl-D-hexosamine 1-phosphotransferase (rxn14093), EC 2.7.1.162
   ATP + N-Acetyl-D-hexosamine <=> ADP + N-Acetyl-alpha-D-hexosamine 1-phosphate  (cytosol)

423. [enzyme]-S-sulfanylcysteine:tRNA-uridine sulfurtransferase(ATP-hydrolysing) (rxn14132), EC 2.8.1.4
   ATP + tRNA uridine + C15812 <=> PPi + AMP + C15811 + tRNA containing s2U  (cytosol)

424. AMP,sulfite:(acceptor) oxidoreductase (rxn03371), EC 1.8.99.2
   AMP + Cytochrome c3+ + Selenite => 2 H+ + Cytochrome c2+ + Adenylylselenate  (cytosol)

425. AMP,sulfite:(acceptor) oxidoreductase (rxn13994), EC 1.8.99.2
   2 Cytochrome c2+ + Adenylylselenate => AMP + 2 Cytochrome c3+ + Selenite  (cytosol)

426. ATP:[protein]-L-tyrosine O-phosphotransferase (receptor-type) (rxn06181), EC 2.7.10.1, 2.7.10.2, 2.7.12.1, 2.7.12.2
   ATP + Protein tyrosine => ADP + Protein tyrosine phosphate  (cytosol)

427. Protein-tyrosine-phosphate phosphohydrolase (rxn06182), EC 3.1.3.48
   H2O + Protein tyrosine phosphate => Phosphate + H+ + Protein tyrosine  (cytosol)